Organism: Sphingobium vermicomposti. Proteins placed by automatic annotation (unreviewed entries).

Sub-pathway: CoA from (R)-pantothenate
Step 1 of 5: pantothenate kinase (EC 2.7.1.33). Genes: coaX (FHS54_002027, A0A846M789)
  (R)-pantothenate + ATP = (R)-4'-phosphopantothenate + ADP + H(+) [RHEA:16373]
Step 3 of 5: phosphopantothenoylcysteine decarboxylase (EC 4.1.1.36); phosphopantothenate--cysteine ligase (CTP) (EC 6.3.2.5). Genes: coaBC (FHS54_002394, A0A846MGK8)
  N-[(R)-4-phosphopantothenoyl]-L-cysteine + H(+) = (R)-4'-phosphopantetheine + CO2 [RHEA:16793]
  (R)-4'-phosphopantothenate + L-cysteine + CTP = N-[(R)-4-phosphopantothenoyl]-L-cysteine + CMP + diphosphate + H(+) [RHEA:19397]
Step 4 of 5: pantetheine-phosphate adenylyltransferase (EC 2.7.7.3). Genes: coaD (FHS54_001098, A0A846M2I0)
  (R)-4'-phosphopantetheine + ATP + H(+) = 3'-dephospho-CoA + diphosphate [RHEA:19801]
Step 5 of 5: dephospho-CoA kinase (EC 2.7.1.24). Genes: coaE (FHS54_000917, A0A846M4C5)
  3'-dephospho-CoA + ATP = ADP + CoA + H(+) [RHEA:18245]

Pathway: coenzyme A biosynthesis (cofactor biosynthesis) in Sphingobium vermicomposti.
